# ADAM23
Organism: Equus caballus

Ligands in cell-cell communication lists:
- LGI1: listed by ConnectomeDB2025; inferred from the human pair; PMID 18974846
- LGI2: listed by ConnectomeDB2025; inferred from the human pair; PMID 21829378
- LGI3: listed by ConnectomeDB2025; inferred from the human pair; PMID 20220021, 22405860, 38194969
- LGI4: listed by ConnectomeDB2025; inferred from the human pair; PMID 18974846, 20220021